One subsystem of AGORA2 Klebsiella michiganensis FDAARGOS 66, a genome-scale metabolic model of Klebsiella michiganensis FDAARGOS 66, version 2.01: 6 reactions and 4 genes.
Reactions are grouped by the subsystem they have in other AGORA2 strains.

- L-ascorbate-6-phosphate + H2O => 3-keto-L-gulonate-6-phosphate + H+ in the cytoplasm. L-ascorbate 6-phosphate lactonase (EC 3.1.1.-), encoded by Klebsiella_michiganensis_FDAARGOS_66__.RAST.CDS.2395. MetaNetX MNXR68413.
- D-Galactarate => 5-Dehydro-4-deoxy-D-glucarate + H2O in the cytoplasm. galactarate dehydratase (EC 4.2.1.42), encoded by Klebsiella_michiganensis_FDAARGOS_66__.RAST.CDS.1268. MetaNetX MNXR2498.
- 5-Dehydro-4-deoxy-D-glucarate => 2-Hydroxy-3-oxopropanoate + Pyruvate in the cytoplasm. 5-dehydro-4-deoxyglucarate aldolase (EC 4.1.2.20), encoded by Klebsiella_michiganensis_FDAARGOS_66__.RAST.CDS.1266. MetaNetX MNXR2674.
- 2-Hydroxy-3-oxopropanoate + Pyruvate <=> 2-Dehydro-3-deoxy-D-glucarate in the cytoplasm. 2-dehydro-3-deoxyglucarate aldolase (EC 4.1.2.20), encoded by Klebsiella_michiganensis_FDAARGOS_66__.RAST.CDS.1266. MetaNetX MNXR6097.
- D-glucarate(2-) => 5-Dehydro-4-deoxy-D-glucarate + H2O in the cytoplasm. glucarate dehydratase (EC 4.2.1.40), encoded by Klebsiella_michiganensis_FDAARGOS_66__.RAST.CDS.785. MetaNetX MNXR2675.
- D-glucarate(2-) => 2-Dehydro-3-deoxy-D-glucarate + H2O in the cytoplasm. D-glucarate hydro-lyase (EC 4.2.1.40), encoded by Klebsiella_michiganensis_FDAARGOS_66__.RAST.CDS.785. MetaNetX MNXR17798.

Genes: Klebsiella_michiganensis_FDAARGOS_66__.RAST.CDS.1266, Klebsiella_michiganensis_FDAARGOS_66__.RAST.CDS.2395, Klebsiella_michiganensis_FDAARGOS_66__.RAST.CDS.1268, Klebsiella_michiganensis_FDAARGOS_66__.RAST.CDS.785

Subsystem: Ascorbate and aldarate metabolism